A KEGG organism pathway
Organism: Clavibacter nebraskensis (Prokaryotes > Bacteria > Actinomycetota > Clavibacter)
Genes are placed on KEGG's reference pathway by orthology. The organism may not use every step.

Reactions:
* 5-Fluoromuconolactone => 2-Maleylacetate. 5-Fluoromuconolactone + H2O <=> 2-Maleylacetate + Hydrofluoric acid (R08120, EC 3.1.1.45). Catalysed by carboxymethylenebutenolidase: CMN_01498, CMN_02891.
* 4-Fluoromuconolactone => 2-Maleylacetate. 4-Fluoromuconolactone + H2O <=> 2-Maleylacetate + Hydrofluoric acid (R08121, EC 3.1.1.45). Catalysed by carboxymethylenebutenolidase: CMN_01498, CMN_02891.

The pathway described above: Fluorobenzoate degradation - Clavibacter nebraskensis
KEGG pathway cmc00364
Class: Metabolism > Xenobiotics biodegradation and metabolism
